UDP-alpha-D-glucuronate biosynthesis in Leptospira ognonensis

Class: Nucleotide-sugar biosynthesis. Proteins placed by automatic annotation (unreviewed entries).

Sub-pathway: UDP-alpha-D-glucuronate from UDP-alpha-D-glucose
Step 1 of 1: UDP-glucose 6-dehydrogenase (EC 1.1.1.22). Genes: EHQ58_05560 (A0A4V3JRQ6)
  UDP-alpha-D-glucose + 2 NAD(+) + H2O = UDP-alpha-D-glucuronate + 2 NADH + 3 H(+) [RHEA:23596]
